One subsystem of Path2Models BMID000000141663, a genome-scale metabolic model of Cronobacter turicensis (strain DSM 18703 / LMG 23827 / z3032): 2 reactions and 1 gene.
The model assigns no subsystems; reactions are grouped by the KEGG pathway of their KEGG reaction, so a group may be only a fragment of its pathway. Arrows are two-way because the pipeline did not curate directions.

- H2O + 4-Fluoromuconolactone <=> 2 H(+) + maleylacetate + fluoride in the intracellular. 4-fluoromuconolactone lactonohydrolase (EC 3.1.1.45), encoded by CTU_02610.
- H2O + 5-Fluoromuconolactone <=> 2 H(+) + maleylacetate + fluoride in the intracellular. 5-fluoromuconolactone lactonohydrolase (EC 3.1.1.45), encoded by CTU_02610.

Subsystem: Fluorobenzoate degradation